Prephenate biosynthesis in Leptospira ellinghausenii

Class: Metabolic intermediate biosynthesis. Proteins placed by automatic annotation (unreviewed entries).

Sub-pathway: prephenate from chorismate
Step 1 of 1: chorismate mutase (EC 5.4.99.5); prephenate dehydratase (EC 4.2.1.51). Genes: pheA (LPTSP2_09420, A0A2P2DAK2)
  chorismate = prephenate [RHEA:13897]
  prephenate + H(+) = 3-phenylpyruvate + CO2 + H2O [RHEA:21648]
